Pathway: Tyrosine metabolism - Artibeus jamaicensis (Jamaican fruit-eating bat)
KEGG pathway ajm00350
Organism: Artibeus jamaicensis (Jamaican fruit-eating bat) (Eukaryotes > Animals > Mammals > Chiroptera)
Projected from a reference pathway through KEGG orthologs, so not all of it need apply to this organism.
Class: Metabolism > Amino acid metabolism

[Catecholamine biosynthesis, tyrosine => dopamine => noradrenaline => adrenaline (module M00042, complete in this genome)]
1. L-Tyrosine => 3,4-Dihydroxy-L-phenylalanine. L-Tyrosine + Oxygen <=> 3,4-Dihydroxy-L-phenylalanine + H2O (R00731, EC 1.14.18.1). Catalysed by tyrosinase: TYR (119043575). Alternatively: Tetrahydrobiopterin + L-Tyrosine + Oxygen <=> 3,4-Dihydroxy-L-phenylalanine + Dihydrobiopterin + H2O (R01815, EC 1.14.16.2). Catalysed by tyrosine 3-monooxygenase: TH (119057534).
2. 3,4-Dihydroxy-L-phenylalanine => Dopamine. 3,4-Dihydroxy-L-phenylalanine <=> Dopamine + CO2 (R02080, EC 4.1.1.28). Catalysed by aromatic-L-amino-acid/L-tryptophan decarboxylase: DDC (119057328).
3. Dopamine => L-Noradrenaline. Dopamine + 2 Ascorbate + Oxygen <=> L-Noradrenaline + 2 Monodehydroascorbate + H2O (R02535, EC 1.14.17.1). Catalysed by dopamine beta-monooxygenase: DBH (119036119).
4. L-Noradrenaline => L-Adrenaline. S-Adenosyl-L-methionine + L-Noradrenaline <=> S-Adenosyl-L-homocysteine + L-Adrenaline (R02533, EC 2.1.1.28). Catalysed by phenylethanolamine N-methyltransferase: PNMT (119045744).

[Thyroid hormone biosynthesis, tyrosine => triiodothyronine/thyroxine (module M00043, complete in this genome)]
1. L-Tyrosine => 3-Iodo-L-tyrosine. Hydroiodic acid + 3-Iodo-L-tyrosine <=> Iodine + L-Tyrosine (R03539, EC 1.11.1.8). Catalysed by thyroid peroxidase: TPO (119053969).
2. 3-Iodo-L-tyrosine => 3,5-Diiodo-L-tyrosine. Hydroiodic acid + 3,5-Diiodo-L-tyrosine <=> 3-Iodo-L-tyrosine + Iodine (R03973, EC 1.11.1.8). Catalysed by thyroid peroxidase: TPO.
3. 3,5-Diiodo-L-tyrosine => Triiodothyronine. 3-Iodo-L-tyrosine + 3,5-Diiodo-L-tyrosine + Hydrogen peroxide <=> Triiodothyronine + Dehydroalanine + 2 H2O (R03953, EC 1.11.1.8). Catalysed by thyroid peroxidase: TPO.
4. From the product of step 2: 3,5-Diiodo-L-tyrosine => Thyroxine. 2 3,5-Diiodo-L-tyrosine + Hydrogen peroxide <=> Thyroxine + Dehydroalanine + 2 H2O (R03208, EC 1.11.1.8). Catalysed by thyroid peroxidase: TPO.

[Tyrosine degradation, tyrosine => homogentisate (module M00044, partly present)]
1. L-Tyrosine => 3-(4-Hydroxyphenyl)pyruvate. L-Tyrosine + 2-Oxoglutarate <=> 3-(4-Hydroxyphenyl)pyruvate + L-Glutamate (R00734, EC 2.6.1.1, 2.6.1.5). Catalysed by aspartate aminotransferase, chloroplastic: 119057986; tyrosine aminotransferase: TAT (119063105), 119065886; aspartate aminotransferase, cytoplasmic: GOT1 (119044550), GOT1L1 (119065022); aspartate aminotransferase, mitochondrial: GOT2 (119046394). Alternatively: L-Tyrosine + H2O + Oxygen <=> 3-(4-Hydroxyphenyl)pyruvate + Ammonia + Hydrogen peroxide (R00729, EC 1.4.3.2). Catalysed by L-amino-acid oxidase: IL4I1 (119050609), 119052159.
2. 3-(4-Hydroxyphenyl)pyruvate => Homogentisate. 3-(4-Hydroxyphenyl)pyruvate + Oxygen <=> Homogentisate + CO2 (R02521, EC 1.13.11.27). Catalysed by 4-hydroxyphenylpyruvate dioxygenase: HPD (119060752).
3. Homogentisate => 4-Maleylacetoacetate. Homogentisate + Oxygen <=> 4-Maleylacetoacetate (R02519, EC 1.13.11.5). Catalysed by homogentisate 1,2-dioxygenase: HGD (119045183).
4. 4-Maleylacetoacetate <=> 4-Fumarylacetoacetate (R03181, EC 5.2.1.2). Catalysed by maleylacetoacetate isomerase: GSTZ1 (119049279).
5. 4-Fumarylacetoacetate => Acetoacetate + Fumarate. Reaction R01364. No gene is listed for this step.

[Further reactions]
  3,4-Dihydroxyphenylacetaldehyde => 3,4-Dihydroxyphenylacetate. 3,4-Dihydroxyphenylacetaldehyde + NAD+ + H2O <=> 3,4-Dihydroxyphenylacetate + NADH + H+ (R03300, EC 1.2.1.5). Catalysed by aldehyde dehydrogenase (NAD(P)+): 119041819, ALDH3B1 (119041914), ALDH3A1 (119064556).
  3,4-Dihydroxyphenylacetate => Homovanillate. S-Adenosyl-L-methionine + 3,4-Dihydroxyphenylacetate <=> S-Adenosyl-L-homocysteine + Homovanillate (R03304, EC 2.1.1.6). Catalysed by catechol O-methyltransferase: LRRC51 (119042139), COMT (119046397), TOMT (128628264).
  3,4-Dihydroxyphenylacetaldehyde => 3,4-Dihydroxyphenylacetate. 3,4-Dihydroxyphenylacetaldehyde + NADP+ + H2O <=> 3,4-Dihydroxyphenylacetate + NADPH + H+ (R03302, EC 1.2.1.5). Catalysed by aldehyde dehydrogenase (NAD(P)+): 119041819, ALDH3B1, ALDH3A1.
  L-Dopachrome <=> 5,6-Dihydroxyindole-2-carboxylate (R03673, EC 5.3.3.12). Catalysed by dopachrome tautomerase: DCT (119039673).
  5,6-Dihydroxyindole-2-carboxylate => 5,6-Indolequinone-2-carboxylic acid. 2 5,6-Dihydroxyindole-2-carboxylate + Oxygen <=> 2 5,6-Indolequinone-2-carboxylic acid + 2 H2O (R08965, EC 1.14.18.-). Catalysed by tyrosinase-related protein 1: TYRP1 (119038709).
  5,6-Dihydroxyindole => Indole-5,6-quinone. 2 5,6-Dihydroxyindole + Oxygen <=> 2 Indole-5,6-quinone + 2 H2O (R04884, EC 1.14.18.1). Catalysed by tyrosinase: TYR.
  L-Tyrosine => Tyramine. L-Tyrosine <=> Tyramine + CO2 (R00736, EC 4.1.1.28). Catalysed by aromatic-L-amino-acid/L-tryptophan decarboxylase: DDC.
  Tyramine => 4-Hydroxyphenylacetaldehyde. Tyramine + H2O + Oxygen <=> 4-Hydroxyphenylacetaldehyde + Ammonia + Hydrogen peroxide (R02382, EC 1.4.3.21, 1.4.3.4). Catalysed by monoamine oxidase: MAOB (119042157), MAOA (119042158); primary-amine oxidase: AOC3 (119051774), AOC2 (119051797).
  4-Hydroxyphenylacetaldehyde <=> 4-Hydroxyphenylacetate. 4-Hydroxyphenylacetaldehyde + NAD+ + H2O <=> 4-Hydroxyphenylacetate + NADH + H+ (R02695, EC 1.2.1.5). Catalysed by aldehyde dehydrogenase (NAD(P)+): 119041819, ALDH3B1, ALDH3A1.
  3-Fumarylpyruvate => Pyruvate + Fumarate. 3-Fumarylpyruvate + H2O <=> Fumarate + Pyruvate (R01085, EC 3.7.1.5). Catalysed by acylpyruvate hydrolase: FAHD1 (119058184).
  Gentisate aldehyde => 2,5-Dihydroxybenzoate. 2,5-Dihydroxybenzoate + Hydrogen peroxide <=> Gentisate aldehyde + Oxygen + H2O (R02657, EC 1.2.3.1). Catalysed by aldehyde oxidase: AOX1 (119065501), 119065518.
  4-Hydroxyphenylacetaldehyde <=> 4-Hydroxyphenylacetate. 4-Hydroxyphenylacetaldehyde + NADP+ + H2O <=> 4-Hydroxyphenylacetate + NADPH + H+ (R02697, EC 1.2.1.5). Catalysed by aldehyde dehydrogenase (NAD(P)+): 119041819, ALDH3B1, ALDH3A1.
  L-Tyrosine => Dopaquinone. 3,4-Dihydroxy-L-phenylalanine + L-Tyrosine + Oxygen <=> Dopaquinone + 3,4-Dihydroxy-L-phenylalanine + H2O (R02078, EC 1.14.18.1). Catalysed by tyrosinase: TYR.
  3-(4-Hydroxyphenyl)pyruvate <=> 2-Hydroxy-3-(4-hydroxyphenyl)propenoate (R03342, EC 5.3.2.1). Catalysed by phenylpyruvate tautomerase: MIF (119059184).
  Succinate semialdehyde => Succinate. Succinate semialdehyde + NAD+ + H2O <=> Succinate + NADH + H+ (R00713, EC 1.2.1.16). Catalysed by succinate-semialdehyde dehydrogenase / glutarate-semialdehyde dehydrogenase: 119064872.
  Succinate semialdehyde => Succinate. Succinate semialdehyde + NADP+ + H2O <=> Succinate + NADPH + H+ (R00714, EC 1.2.1.16, 1.2.1.79). Catalysed by succinate-semialdehyde dehydrogenase / glutarate-semialdehyde dehydrogenase: 119064872.
  Dopamine => 3,4-Dihydroxyphenylacetaldehyde. Dopamine + H2O + Oxygen <=> 3,4-Dihydroxyphenylacetaldehyde + Ammonia + Hydrogen peroxide (R04300, EC 1.4.3.21, 1.4.3.4). Catalysed by monoamine oxidase: MAOB, MAOA; primary-amine oxidase: AOC3, AOC2.
  Dopamine => 3-Methoxytyramine. S-Adenosyl-L-methionine + Dopamine <=> S-Adenosyl-L-homocysteine + 3-Methoxytyramine (R04301, EC 2.1.1.6). Catalysed by catechol O-methyltransferase: LRRC51, COMT, TOMT.
  3-Methoxytyramine => 3-Methoxy-4-hydroxyphenylacetaldehyde. 3-Methoxytyramine + H2O + Oxygen <=> 3-Methoxy-4-hydroxyphenylacetaldehyde + Hydrogen peroxide + Ammonia (R04890, EC 1.4.3.4). Catalysed by monoamine oxidase: MAOB, MAOA.
  3-Methoxy-4-hydroxyphenylacetaldehyde => Homovanillate. 3-Methoxy-4-hydroxyphenylacetaldehyde + NAD+ + H2O <=> Homovanillate + NADH + H+ (R04888, EC 1.2.1.5). Catalysed by aldehyde dehydrogenase (NAD(P)+): 119041819, ALDH3B1, ALDH3A1.
  3-Methoxy-4-hydroxyphenylacetaldehyde => Homovanillate. 3-Methoxy-4-hydroxyphenylacetaldehyde + NADP+ + H2O <=> Homovanillate + NADPH + H+ (R04889, EC 1.2.1.5). Catalysed by aldehyde dehydrogenase (NAD(P)+): 119041819, ALDH3B1, ALDH3A1.
  L-Noradrenaline => 3,4-Dihydroxymandelaldehyde. L-Noradrenaline + H2O + Oxygen <=> 3,4-Dihydroxymandelaldehyde + Ammonia + Hydrogen peroxide (R02532, EC 1.4.3.4). Catalysed by monoamine oxidase: MAOB, MAOA.
  3,4-Dihydroxymandelaldehyde <=> 3,4-Dihydroxymandelate. 3,4-Dihydroxymandelaldehyde + NAD+ + H2O <=> 3,4-Dihydroxymandelate + NADH + H+ (R04882, EC 1.2.1.5). Catalysed by aldehyde dehydrogenase (NAD(P)+): 119041819, ALDH3B1, ALDH3A1.
  3,4-Dihydroxymandelate <=> 3-Methoxy-4-hydroxymandelate. S-Adenosyl-L-methionine + 3,4-Dihydroxymandelate <=> S-Adenosyl-L-homocysteine + 3-Methoxy-4-hydroxymandelate (R04887, EC 2.1.1.6). Catalysed by catechol O-methyltransferase: LRRC51, COMT, TOMT.
  3,4-Dihydroxymandelaldehyde <=> 3,4-Dihydroxymandelate. 3,4-Dihydroxymandelaldehyde + NADP+ + H2O <=> 3,4-Dihydroxymandelate + NADPH + H+ (R04883, EC 1.2.1.5). Catalysed by aldehyde dehydrogenase (NAD(P)+): 119041819, ALDH3B1, ALDH3A1.
  L-Noradrenaline => L-Normetanephrine. S-Adenosyl-L-methionine + L-Noradrenaline <=> S-Adenosyl-L-homocysteine + L-Normetanephrine (R02534, EC 2.1.1.6). Catalysed by catechol O-methyltransferase: LRRC51, COMT, TOMT.
  L-Normetanephrine => 3-Methoxy-4-hydroxyphenylglycolaldehyde. L-Normetanephrine + H2O + Oxygen <=> 3-Methoxy-4-hydroxyphenylglycolaldehyde + Ammonia + Hydrogen peroxide (R04893, EC 1.4.3.4). Catalysed by monoamine oxidase: MAOB, MAOA.
  3-Methoxy-4-hydroxyphenylglycolaldehyde => 3-Methoxy-4-hydroxymandelate. 3-Methoxy-4-hydroxyphenylglycolaldehyde + NAD+ + H2O <=> 3-Methoxy-4-hydroxymandelate + NADH + H+ (R04891, EC 1.2.1.5). Catalysed by aldehyde dehydrogenase (NAD(P)+): 119041819, ALDH3B1, ALDH3A1.
  3-Methoxy-4-hydroxyphenylglycolaldehyde => 3-Methoxy-4-hydroxymandelate. 3-Methoxy-4-hydroxyphenylglycolaldehyde + NADP+ + H2O <=> 3-Methoxy-4-hydroxymandelate + NADPH + H+ (R04892, EC 1.2.1.5). Catalysed by aldehyde dehydrogenase (NAD(P)+): 119041819, ALDH3B1, ALDH3A1.
  L-Adrenaline => 3,4-Dihydroxymandelaldehyde. L-Adrenaline + H2O + Oxygen <=> 3,4-Dihydroxymandelaldehyde + Methylamine + Hydrogen peroxide (R02919, EC 1.4.3.4). Catalysed by monoamine oxidase: MAOB, MAOA.
  L-Adrenaline => L-Metanephrine. S-Adenosyl-L-methionine + L-Adrenaline <=> S-Adenosyl-L-homocysteine + L-Metanephrine (R02920, EC 2.1.1.6). Catalysed by catechol O-methyltransferase: LRRC51, COMT, TOMT.
  L-Metanephrine => 3-Methoxy-4-hydroxyphenylglycolaldehyde. L-Metanephrine + H2O + Oxygen <=> 3-Methoxy-4-hydroxyphenylglycolaldehyde + Hydrogen peroxide + Methylamine (R04894, EC 1.4.3.4). Catalysed by monoamine oxidase: MAOB, MAOA.
  3,4-Dihydroxyphenylethyleneglycol <=> 3,4-Dihydroxymandelaldehyde. 3,4-Dihydroxyphenylethyleneglycol + NAD+ <=> 3,4-Dihydroxymandelaldehyde + NADH + H+ (R04880, EC 1.1.1.1). Catalysed by S-(hydroxymethyl)glutathione dehydrogenase / alcohol dehydrogenase: ADH5 (119046528); alcohol dehydrogenase 1/7: 119054086, ADH1C (128627587); alcohol dehydrogenase 6: ADH6 (119061895); alcohol dehydrogenase 4: ADH4 (119037837).
  3,4-Dihydroxyphenylethyleneglycol => 3-Methoxy-4-hydroxyphenylethyleneglycol. S-Adenosyl-L-methionine + 3,4-Dihydroxyphenylethyleneglycol <=> S-Adenosyl-L-homocysteine + 3-Methoxy-4-hydroxyphenylethyleneglycol (R04881, EC 2.1.1.6). Catalysed by catechol O-methyltransferase: LRRC51, COMT, TOMT.

[Modules complete in this genome]
  Thyroid hormone biosynthesis, tyrosine => triiodothyronine/thyroxine (M00043)
  Catecholamine biosynthesis, tyrosine => dopamine => noradrenaline => adrenaline (M00042)
